Purine nucleoside salvage in Desulfacinum infernum DSM 9756

Class: Purine metabolism. Proteins placed by automatic annotation (unreviewed entries).

Other members. Genes: SAMN02745206_00486 (A0A1M4UHV3)
